Phenylalanine metabolism - Psychroserpens ponticola
KEGG pathway ppon00360
Organism: Psychroserpens ponticola (Prokaryotes > Bacteria > Bacteroidota > Psychroserpens)
Derived from the reference map by orthology, which does not show that the pathway is active here.
Class: Metabolism > Amino acid metabolism

## Phenylacetate degradation, phenylaxetate => acetyl-CoA/succinyl-CoA (module M00878, partly present)
(1) Phenylacetic acid => Phenylacetyl-CoA. Reaction R02539. No gene is listed for this step.
(2) Phenylacetyl-CoA => 2-(1,2-Epoxy-1,2-dihydrophenyl)acetyl-CoA. Phenylacetyl-CoA + Oxygen + NADPH + H+ <=> 2-(1,2-Epoxy-1,2-dihydrophenyl)acetyl-CoA + H2O + NADP+ (R09838, EC 1.14.13.149). Catalysed by ring-1,2-phenylacetyl-CoA epoxidase subunit PaaA: paaA (MUN68_001535); ring-1,2-phenylacetyl-CoA epoxidase subunit PaaB: paaB (MUN68_001540); ring-1,2-phenylacetyl-CoA epoxidase subunit PaaC: paaC (MUN68_001545); ring-1,2-phenylacetyl-CoA epoxidase subunit PaaD: paaJ (MUN68_001550); ring-1,2-phenylacetyl-CoA epoxidase subunit PaaE: MUN68_001530, MUN68_016380.
(3) 2-(1,2-Epoxy-1,2-dihydrophenyl)acetyl-CoA <=> 2-Oxepin-2(3H)-ylideneacetyl-CoA (R09837, EC 5.3.3.18). Catalysed by 2-(1,2-epoxy-1,2-dihydrophenyl)acetyl-CoA isomerase: MUN68_001555.
(4) 2-Oxepin-2(3H)-ylideneacetyl-CoA => 3-Oxo-5,6-dehydrosuberyl-CoA semialdehyde. 2-Oxepin-2(3H)-ylideneacetyl-CoA + H2O <=> 3-Oxo-5,6-dehydrosuberyl-CoA semialdehyde (R09836, EC 3.3.2.12). Catalysed by oxepin-CoA hydrolase / 3-oxo-5,6-dehydrosuberyl-CoA semialdehyde dehydrogenase: paaZ (MUN68_001580).
(5) 3-Oxo-5,6-dehydrosuberyl-CoA semialdehyde => 3-Oxo-5,6-dehydrosuberyl-CoA. 3-Oxo-5,6-dehydrosuberyl-CoA semialdehyde + NADP+ + H2O <=> 3-Oxo-5,6-dehydrosuberyl-CoA + NADPH + H+ (R09820, EC 1.2.1.91). Catalysed by oxepin-CoA hydrolase / 3-oxo-5,6-dehydrosuberyl-CoA semialdehyde dehydrogenase: paaZ.
(6) 3-Oxo-5,6-dehydrosuberyl-CoA => 5-Carboxy-2-pentenoyl-CoA. 3-Oxo-5,6-dehydrosuberyl-CoA + CoA <=> 5-Carboxy-2-pentenoyl-CoA + Acetyl-CoA (R09839, EC 2.3.1.223). Catalysed by 2-(1,2-epoxy-1,2-dihydrophenyl)acetyl-CoA isomerase: MUN68_001555.
(7) 5-Carboxy-2-pentenoyl-CoA => (3S)-3-Hydroxyadipyl-CoA. Reaction R06942. No gene is listed for this step.
(8) (3S)-3-Hydroxyadipyl-CoA => 3-Oxoadipyl-CoA. (3S)-3-Hydroxyadipyl-CoA + NAD+ <=> 3-Oxoadipyl-CoA + NADH + H+ (R06941, EC 1.1.1.157). Catalysed by 3-hydroxybutyryl-CoA dehydrogenase: MUN68_001560, MUN68_010495.
(9) 3-Oxoadipyl-CoA => Succinyl-CoA. Reaction R00829. No gene is listed for this step.

## Further reactions
Phenylacetyl-CoA => Phenylacetic acid. Phenylacetyl-CoA + H2O <=> Phenylacetic acid + CoA (R09840, EC 3.1.2.-). Catalysed by acyl-CoA thioesterase: MUN68_001565.
Phenylpyruvate <=> L-Phenylalanine. L-Phenylalanine + 2-Oxoglutarate <=> Phenylpyruvate + L-Glutamate (R00694, EC 2.6.1.1, 2.6.1.9). Catalysed by aspartate aminotransferase: MUN68_001360, MUN68_001835, MUN68_013585; histidinol-phosphate aminotransferase: hisC (MUN68_006935).
Phenylpyruvate => 2-Hydroxyphenylacetate. Phenylpyruvate + Oxygen <=> 2-Hydroxyphenylacetate + CO2 (R01372, EC 1.13.11.27). Catalysed by 4-hydroxyphenylpyruvate dioxygenase: hppD (MUN68_015485).
2-Phenylacetamide => Phenylacetic acid. 2-Phenylacetamide + H2O <=> Phenylacetic acid + Ammonia (R02540, EC 3.5.1.4). Catalysed by amidase: MUN68_012770.
L-Phenylalanine => Phenethylamine. L-Phenylalanine <=> Phenethylamine + CO2 (R00699, EC 4.1.1.28). Catalysed by aromatic-L-amino-acid/L-tryptophan decarboxylase: MUN68_009575.
